KDO(2)-lipid A biosynthesis in Aquibium carbonis

Class: Glycolipid biosynthesis. Proteins placed by automatic annotation (unreviewed entries).

Other members. Genes: EJC49_24000 (A0A429YJC6), acpP (EJC49_13320, A0A429YX69)
